# Parkinson disease - Miniopterus natalensis (Natal long-fingered bat)
KEGG pathway mna05012
Organism: Miniopterus natalensis (Natal long-fingered bat) (Eukaryotes > Animals > Mammals > Chiroptera)
Projected from a reference pathway through KEGG orthologs, so not all of it need apply to this organism.
Class: Human Diseases > Neurodegenerative disease

## Interactions and regulation (reference wiring, genes placed by orthology)
- Key: -> activation, -| inhibition, => induced expression, =| repressed expression, --- binding, -+- dissociation, ..> indirect effect, -/- lost interaction, ... state change.
- UBA1/UBA7 --- UBA52 group (UBA52, RPS27A, UBB, UBC, 107533659 [RP-L40e], 107537260 [RP-L40e], 107539097 [RP-L40e], 107540844 [RP-L40e], 107528184 [RP-S27Ae])
- PRKN -/- UBE2L3 group (UBE2L3, UBE2L6, 107531228 [UBE2L3], 107531279 [UBE2L3]); the complex of PSMA6 group (PSMA6, PSMA2, PSMA4, PSMA8, PSMA7, PSMA5, PSMA1, PSMA3, PSMB6, PSMB7, PSMB3, PSMB2, PSMB5, PSMB1, PSMB4) + PSMC2 group (PSMC2, PSMC1, PSMC4, PSMC6, PSMC3, PSMC5, PSMD2, PSMD1, PSMD3, PSMD9, PSMD12, PSMD11, PSMD6, PSMD7, PSMD13, PSMD4, PSMD14, PSMD8, ADRM1, SEM1); SNCA; GPR37; SEPTIN5; SNCAIP
- UBE2L3 group --- UBA52 group
- UBA52 group --- UBA52 group
- SNCA -| the complex of PSMA6 group + PSMC2 group
- SNCA -| HSPA5
- HSPA5 -| ATF6; ERN1; EIF2AK3
- ATF6 => DDIT3
- EIF2AK3 -> EIF2S1
- EIF2S1 -> ATF4
- ATF4 => DDIT3
- ERN1 -> XBP1
- Adenosine -> ADORA2A
- ADORA2A -> GNAL/GNAS/107529353 [GNAS]
- GNAL/GNAS/107529353 [GNAS] -> ADCY5
- ADCY5 -> 3',5'-Cyclic AMP
- 3',5'-Cyclic AMP -> PRKACB/PRKACA
- Calcium cation -> CALML4 group (CALML4, CALM1, CALM3, CALML6, CALML3, CALML5, CALM2)
- CALML4 group -> CAMK2D group (CAMK2D, CAMK2A, CAMK2B, CAMK2G)
- CAMK2D group -> MAPT (phosphorylation)
- PRKN -> PLCG1
- PLCG1 -> D-myo-Inositol 1,4,5-trisphosphate; Diacylglycerol
- D-myo-Inositol 1,4,5-trisphosphate -> ITPR1/ITPR2/ITPR3
- ITPR1/ITPR2/ITPR3 -> Calcium cation
- PRKN -/- MAOB/107541464 [MAO]
- SNCA -/- TH
- Dopamine -/- DRD2; DRD1
- DRD2 -/- GNAI1/GNAI2/GNAI3
- GNAI1/GNAI2/GNAI3 -/- ADCY5
- DRD1 -/- GNAL/GNAS/107529353 [GNAS]
- GNAL/GNAS/107529353 [GNAS] -/- ADCY5
- ADCY5 -/- 3',5'-Cyclic AMP
- 3',5'-Cyclic AMP -/- PRKACB/PRKACA
- SNCA -| SLC18A1/SLC18A2
- Rotenone -| NDUFV1 group (NDUFV1, NDUFV2, NDUFV3, NDUFA1, NDUFA2, NDUFA3, COXFA4, COXFA4L2, NDUFA5, NDUFA6, NDUFA7, NDUFA8, NDUFA9, NDUFA10, NDUFAB1, NDUFA11, NDUFA12, NDUFA13, NDUFB1, NDUFB2, NDUFB3, NDUFB4, NDUFB5, NDUFB6, NDUFB7, NDUFB8, NDUFB9, NDUFB10, NDUFB11, NDUFS1, NDUFS2, NDUFS3, NDUFS4, NDUFS5, NDUFS6, NDUFS7, NDUFS8, NDUFC1, NDUFC2)
- Manganese -| SDHA group (SDHA, SDHB, SDHC, SDHD)
- 1-Methyl-4-phenylpyridinium -| NDUFV1 group
- PINK1 -| NDUFV1 group
- SNCA -| NDUFV1 group
- Calcium cation -> VDAC1 group (VDAC1, SLC25A5, SLC25A31, SLC25A4, SLC25A6, PPIF, VDAC2, VDAC3, 107542290 [SLC25A4S])
- VDAC1 group -> CYCS/107533212 [CYC]/107536673 [CYC]
- CYCS/107533212 [CYC]/107536673 [CYC] -> CASP9
- CASP9 -> CASP3
- TRAP1 -| CYCS/107533212 [CYC]/107536673 [CYC]
- PINK1 -/- HTRA2
- HTRA2 -| CYCS/107533212 [CYC]/107536673 [CYC]
- APAF1 -> CASP9
- Maneb -| UQCRFS1 group (UQCRFS1, CYC1, UQCRC1, UQCRC2, UQCRH, UQCRB, UQCRQ, UQCR10, UQCR11)
- PINK1 -/- PRKN
- PRKN -/- MFN1/MFN2
- PARK7 -/- BCL2L1
- BCL2L1 -/- BAX
- BAX -> CYCS/107533212 [CYC]/107536673 [CYC]
- PRKN -/- BAX
- SNCA -| KIF5B group (KIF5B, KIF5C, KIF5A, KLC2, KLC3, KLC4, KLC1)
- TUBA8 group (TUBA8, TUBA4A, TUBA1C, TUBAL3, 107524827 [TUBA], 107528244 [TUBA], 107528245 [TUBA], 107530489 [TUBA], 107541660 [TUBA]) --- TUBB6 group (TUBB6, TUBB4A, TUBB1, TUBB4B, TUBB3, TUBB, 107540743 [TUBB])
- Reactive oxygen species -| KEAP1; TXN/TXN2
- TXN/TXN2 -| the complex of DAXX + MAP3K5
- the complex of DAXX + MAP3K5 -> MAPK8/MAPK9/MAPK10
- KEAP1 -| NFE2L2
- NFE2L2 => TXN/TXN2
- DAXX -/- PARK7; TP53/107538830 [TP53]
- PARK7 -/- the complex of DAXX + MAP3K5; NFE2L2; TP53/107538830 [TP53]
- TP53/107538830 [TP53] => DUSP1

## Genes
- SDHA (107536555): succinate dehydrogenase [ubiquinone] flavoprotein subunit, mitochondrial [K00234; EC 1.3.5.1]
- SDHB (107539568): succinate dehydrogenase [ubiquinone] iron-sulfur subunit, mitochondrial [K00235; EC 1.3.5.1]
- SDHC (107535101): succinate dehydrogenase (ubiquinone) cytochrome b560 subunit [K00236]
- SDHD (107531311): succinate dehydrogenase (ubiquinone) membrane anchor subunit [K00237]
- MAOB (107541450): amine oxidase [flavin-containing] B [K00274; EC 1.4.3.4]
- 107541464: amine oxidase [flavin-containing] A [K00274; EC 1.4.3.4]
- UQCRFS1 (107535868): cytochrome b-c1 complex subunit Rieske, mitochondrial [K00411; EC 7.1.1.8]
- CYC1 (107539987): ubiquinol-cytochrome c reductase cytochrome c1 subunit [K00413]
- UQCRC1 (107529428): ubiquinol-cytochrome c reductase core subunit 1 [K00414]
- UQCRC2 (107544787): ubiquinol-cytochrome c reductase core subunit 2 [K00415]
- UQCRH (107526734): ubiquinol-cytochrome c reductase subunit 6 [K00416]
- UQCRB (107526155): ubiquinol-cytochrome c reductase subunit 7 [K00417]
- UQCRQ (107525429): ubiquinol-cytochrome c reductase subunit 8 [K00418]
- UQCR10 (107526245): ubiquinol-cytochrome c reductase subunit 9 [K00419]
- UQCR11 (107534585): ubiquinol-cytochrome c reductase subunit 10 [K00420]
- TH (107539915): tyrosine 3-monooxygenase isoform X1 [K00501; EC 1.14.16.2]
- PLCG1 (107542131): 1-phosphatidylinositol 4,5-bisphosphate phosphodiesterase gamma-1 [K01116; EC 3.1.4.11]
- APAF1 (107545129): apoptotic protease-activating factor 1 isoform X1 [K02084]
- ATP5PB (107545353): F-type H+-transporting ATPase subunit b [K02127]
- ATP5MC2 (107528314): F-type H+-transporting ATPase subunit c [K02128]
- ATP5MC3 (107532653): F-type H+-transporting ATPase subunit c [K02128]
- ATP5MC1 (107544238): F-type H+-transporting ATPase subunit c [K02128]
- ATP5PF (107525471): F-type H+-transporting ATPase subunit 6 [K02131]
- 107535181: F-type H+-transporting ATPase subunit 6 [K02131]
- 107545884: F-type H+-transporting ATPase subunit alpha [K02132]
- ATP5F1A (107546612): F-type H+-transporting ATPase subunit alpha [K02132]
- ATP5F1B (107546226): ATP synthase subunit beta, mitochondrial [K02133; EC 7.1.2.2]
- ATP5F1D (107534577): F-type H+-transporting ATPase subunit delta [K02134]
- ATP5F1E (107529805): F-type H+-transporting ATPase subunit epsilon [K02135]
- ATP5F1C (107542453): F-type H+-transporting ATPase subunit gamma [K02136]
- ATP5PO (107541270): F-type H+-transporting ATPase subunit O [K02137]
- ATP5PD (107536637): F-type H+-transporting ATPase subunit d [K02138]
- BAX (107531901): apoptosis regulator BAX isoform X1 [K02159]
- CALML4 (107525969): calmodulin-like protein 4 [K02183]
- CALM1 (107531584): calmodulin [K02183]
- CALM3 (107536794): calmodulin [K02183]
- CALML6 (107540147): calmodulin-like protein 6 [K02183]
- CALML3 (107542429): calmodulin-like protein 3 [K02183]
- CALML5 (107542435): calmodulin-like protein 5 [K02183]
- CALM2 (107544318): calmodulin isoform X1 [K02183]
- CASP3 (107535740): caspase-3 [K02187; EC 3.4.22.56]
- COX4I1 (107525138): cytochrome c oxidase subunit 4 isoform 1, mitochondrial [K02263]
- COX5A (107535180): cytochrome c oxidase subunit 5a [K02264]
- COX5B (107543928): cytochrome c oxidase subunit 5b [K02265]
- COX6A1 (107528502): cytochrome c oxidase subunit 6a [K02266]
- COX6C (107526132): cytochrome c oxidase subunit 6c [K02268]
- COX7B (107532759): cytochrome c oxidase subunit 7B, mitochondrial [K02271]
- COX7C (107535080): cytochrome c oxidase subunit 7c [K02272]
- COX8A (107539792): cytochrome c oxidase subunit 8 [K02273]
- DAXX (107541596): death domain-associated protein 6 [K02308]
- PSMA1 (107546714): proteasome subunit alpha type-1 [K02725; EC 3.4.25.1]
- PSMA2 (107536711): proteasome subunit alpha type-2 [K02726; EC 3.4.25.1]
- PSMA3 (107525905): proteasome subunit alpha type-3 [K02727; EC 3.4.25.1]
- PSMA4 (107534470): proteasome subunit alpha type-4 [K02728; EC 3.4.25.1]
- PSMA5 (107545343): proteasome subunit alpha type-5 isoform X1 [K02729; EC 3.4.25.1]
- PSMA6 (107526090): proteasome subunit alpha type-6 [K02730; EC 3.4.25.1]
- PSMA8 (107524145): proteasome subunit alpha type-7-like [K02731; EC 3.4.25.1]
- PSMA7 (107529583): proteasome subunit alpha type-7 [K02731; EC 3.4.25.1]
- PSMB1 (107537024): proteasome subunit beta type-1 [K02732; EC 3.4.25.1]
- PSMB2 (107541254): proteasome subunit beta type-2 [K02734; EC 3.4.25.1]
- PSMB3 (107529023): proteasome subunit beta type-3 [K02735; EC 3.4.25.1]
- PSMB4 (107540776): proteasome subunit beta type-4 [K02736; EC 3.4.25.1]
- PSMB5 (107531670): proteasome subunit beta type-5 [K02737; EC 3.4.25.1]
- PSMB6 (107528018): proteasome subunit beta type-6 isoform X1 [K02738; EC 3.4.25.1]
- PSMB7 (107535478): proteasome subunit beta type-7 [K02739; EC 3.4.25.1]
- 107533659: ubiquitin-like [K02927]
- UBA52 (107535387): ubiquitin-60S ribosomal protein L40 [K02927]
- 107537260: ubiquitin-like [K02927]
- 107539097: ubiquitin-like [K02927]
- 107540844: ubiquitin-like isoform X1 [K02927]
- 107528184: ubiquitin-like [K02977]
- RPS27A (107544314): ubiquitin-40S ribosomal protein S27a [K02977]
- PSMD2 (107541122): 26S proteasome non-ATPase regulatory subunit 2 [K03028]
- PSMD4 (107539123): 26S proteasome non-ATPase regulatory subunit 4 isoform X1 [K03029]
- PSMD14 (107524548): 26S proteasome non-ATPase regulatory subunit 14 [K03030]
- PSMD8 (107532210): 26S proteasome non-ATPase regulatory subunit 8 [K03031]
- PSMD1 (107530765): 26S proteasome non-ATPase regulatory subunit 1 [K03032]
- PSMD3 (107529003): 26S proteasome non-ATPase regulatory subunit 3 [K03033]
- PSMD12 (107530795): 26S proteasome non-ATPase regulatory subunit 12 [K03035]
- PSMD11 (107533044): 26S proteasome non-ATPase regulatory subunit 11 [K03036]
- PSMD6 (107545069): 26S proteasome non-ATPase regulatory subunit 6 [K03037]
- PSMD7 (107527917): 26S proteasome non-ATPase regulatory subunit 7 [K03038]
- PSMD13 (107544447): 26S proteasome non-ATPase regulatory subunit 13 [K03039]
- PSMC2 (107542314): 26S protease regulatory subunit 7 [K03061]
- PSMC1 (107531583): 26S protease regulatory subunit 4 [K03062]
- PSMC4 (107534198): 26S protease regulatory subunit 6B [K03063]
- PSMC6 (107525872): 26S protease regulatory subunit 10B [K03064]
- PSMC3 (107530286): 26S protease regulatory subunit 6A [K03065]
- PSMC5 (107530659): 26S protease regulatory subunit 8 isoform X1 [K03066]
- UBA1 (107541430): ubiquitin-like modifier-activating enzyme 1 [K03178; EC 6.2.1.45]
- EIF2S1 (107545674): eukaryotic translation initiation factor 2 subunit 1 isoform X1 [K03237]
- TXN (107537627): thioredoxin [K03671]
- TXN2 (107544767): thioredoxin, mitochondrial isoform X1 [K03671]
- NDUFS1 (107524706): NADH-ubiquinone oxidoreductase 75 kDa subunit, mitochondrial [K03934; EC 7.1.1.2]
- NDUFS2 (107535096): NADH dehydrogenase [ubiquinone] iron-sulfur protein 2, mitochondrial [K03935; EC 7.1.1.2]
- NDUFS3 (107530301): NADH dehydrogenase [ubiquinone] iron-sulfur protein 3, mitochondrial [K03936; EC 7.1.1.2]
- NDUFS4 (107527139): NADH dehydrogenase (ubiquinone) Fe-S protein 4 [K03937]
- NDUFS5 (107541682): NADH dehydrogenase (ubiquinone) Fe-S protein 5 [K03938]
- NDUFS6 (107536438): NADH dehydrogenase (ubiquinone) Fe-S protein 6 [K03939]
- NDUFS7 (107534569): NADH dehydrogenase [ubiquinone] iron-sulfur protein 7, mitochondrial isoform X1 [K03940; EC 7.1.1.2]
- NDUFS8 (107537416): NADH dehydrogenase [ubiquinone] iron-sulfur protein 8, mitochondrial [K03941; EC 7.1.1.2]
- NDUFV1 (107537435): NADH dehydrogenase [ubiquinone] flavoprotein 1, mitochondrial [K03942; EC 7.1.1.2]
- NDUFV2 (107533978): NADH dehydrogenase [ubiquinone] flavoprotein 2, mitochondrial [K03943; EC 7.1.1.2]
- NDUFV3 (107541255): NADH dehydrogenase (ubiquinone) flavoprotein 3 [K03944]
- NDUFA1 (107544459): NADH dehydrogenase (ubiquinone) 1 alpha subcomplex subunit 1 [K03945]
- NDUFA2 (107538019): NADH dehydrogenase (ubiquinone) 1 alpha subcomplex subunit 2 [K03946]
- NDUFA3 (107540461): NADH dehydrogenase (ubiquinone) 1 alpha subcomplex subunit 3 [K03947]
- COXFA4 (107541745): NADH dehydrogenase (ubiquinone) 1 alpha subcomplex subunit 4 [K03948]
- COXFA4L2 (107546145): NADH dehydrogenase (ubiquinone) 1 alpha subcomplex subunit 4 [K03948]
- NDUFA5 (107537362): NADH dehydrogenase (ubiquinone) 1 alpha subcomplex subunit 5 [K03949]
- NDUFA6 (107534966): NADH dehydrogenase (ubiquinone) 1 alpha subcomplex subunit 6 [K03950]
- NDUFA7 (107529899): NADH dehydrogenase (ubiquinone) 1 alpha subcomplex subunit 7 [K03951]
- NDUFA8 (107535463): NADH dehydrogenase (ubiquinone) 1 alpha subcomplex subunit 8 [K03952]
- NDUFA9 (107538925): NADH dehydrogenase (ubiquinone) 1 alpha subcomplex subunit 9 [K03953]
- NDUFA10 (107530036): NADH dehydrogenase (ubiquinone) 1 alpha subcomplex subunit 10 [K03954]
- NDUFAB1 (107544741): NADH dehydrogenase (ubiquinone) 1 alpha/beta subcomplex 1, acyl-carrier protein [K03955]
- NDUFA11 (107525744): NADH dehydrogenase (ubiquinone) 1 alpha subcomplex subunit 11 [K03956]
- NDUFB1 (107531597): NADH dehydrogenase (ubiquinone) 1 beta subcomplex subunit 1 [K03957]
- NDUFB2 (107531090): NADH dehydrogenase (ubiquinone) 1 beta subcomplex subunit 2 [K03958]
- NDUFB3 (107533940): NADH dehydrogenase (ubiquinone) 1 beta subcomplex subunit 3 [K03959]
- NDUFB4 (107527222): NADH dehydrogenase (ubiquinone) 1 beta subcomplex subunit 4 [K03960]
- NDUFB5 (107541115): NADH dehydrogenase (ubiquinone) 1 beta subcomplex subunit 5 [K03961]
- NDUFB6 (107545037): NADH dehydrogenase (ubiquinone) 1 beta subcomplex subunit 6 [K03962]
- NDUFB7 (107542370): NADH dehydrogenase (ubiquinone) 1 beta subcomplex subunit 7 [K03963]
- NDUFB8 (107542596): NADH dehydrogenase (ubiquinone) 1 beta subcomplex subunit 8 [K03964]
- NDUFB9 (107539525): NADH dehydrogenase (ubiquinone) 1 beta subcomplex subunit 9 [K03965]
- NDUFB10 (107533387): NADH dehydrogenase (ubiquinone) 1 beta subcomplex subunit 10 [K03966]
- NDUFC1 (107534919): NADH dehydrogenase (ubiquinone) 1 subunit C1 [K03967]
- NDUFC2 (107524435): NADH dehydrogenase (ubiquinone) 1 subunit C2 [K03968]
- DRD1 (107533905): D(1A) dopamine receptor [K04144]
- DRD2 (107531298): D(2) dopamine receptor isoform X1 [K04145]
- GPR37 (107537311): prosaposin receptor GPR37 [K04243]
- ADORA2A (107530474): adenosine receptor A2a [K04266]
- PRKACB (107543188): cAMP-dependent protein kinase catalytic subunit beta isoform X1 [K04345; EC 2.7.11.11]
- PRKACA (107544336): cAMP-dependent protein kinase catalytic subunit alpha [K04345; EC 2.7.11.11]
- ATF4 (107531265): cyclic AMP-dependent transcription factor ATF-4 [K04374]
- MAPT (107530997): microtubule-associated protein tau isoform X1 [K04380]
- CASP9 (107531542): caspase-9 [K04399; EC 3.4.22.62]
- MAP3K5 (107530984): mitogen-activated protein kinase kinase kinase 5 [K04426; EC 2.7.11.25]
- MAPK8 (107527953): mitogen-activated protein kinase 8 isoform X1 [K04440; EC 2.7.11.24]
- MAPK9 (107528432): mitogen-activated protein kinase 9 isoform X1 [K04440; EC 2.7.11.24]
- MAPK10 (107537133): mitogen-activated protein kinase 10 isoform X1 [K04440; EC 2.7.11.24]
- 107538830: LOW QUALITY PROTEIN: cellular tumor antigen p53-like [K04451]
- TP53 (107544572): cellular tumor antigen p53 [K04451]
- DDIT3 (107546204): DNA damage-inducible transcript 3 protein [K04452]
- CAMK2D (107527851): calcium/calmodulin-dependent protein kinase type II subunit delta isoform X1 [K04515; EC 2.7.11.17]
- CAMK2A (107535228): calcium/calmodulin-dependent protein kinase type II subunit alpha isoform X1 [K04515; EC 2.7.11.17]
- CAMK2B (107542053): calcium/calmodulin-dependent protein kinase type II subunit beta [K04515; EC 2.7.11.17]
- CAMK2G (107545830): calcium/calmodulin-dependent protein kinase type II subunit gamma isoform X1 [K04515; EC 2.7.11.17]
- SNCA (107529718): alpha-synuclein [K04528]
- UBE2L3 (107530540): ubiquitin-conjugating enzyme E2 L3 isoform X1 [K04552; EC 2.3.2.23]
- 107531228: ubiquitin-conjugating enzyme E2 L3-like [K04552; EC 2.3.2.23]
- 107531279: ubiquitin-conjugating enzyme E2 L3-like [K04552; EC 2.3.2.23]
- UBE2L6 (107527712): ubiquitin/ISG15-conjugating enzyme E2 L6 isoform X1 [K04553; EC 2.3.2.23]
- UBE2J2 (107543702): ubiquitin-conjugating enzyme E2 J2 [K04554; EC 2.3.2.23]
- UBE2G2 (107537476): ubiquitin-conjugating enzyme E2 G2 [K04555; EC 2.3.2.23]
- PRKN (107535732): E3 ubiquitin-protein ligase parkin [K04556; EC 2.3.2.31]
- SEPTIN5 (107530561): septin-5 [K04557]
- SNCAIP (107540902): synphilin-1 [K04558]
- SOD1 (107533495): superoxide dismutase [Cu-Zn] [K04565; EC 1.15.1.1]
- BCL2L1 (107527777): bcl-2-like protein 1 [K04570]
- GNAI1 (107540752): guanine nucleotide-binding protein G(i) subunit alpha-1 [K04630]
- GNAI2 (107545079): guanine nucleotide-binding protein G(i) subunit alpha-2 [K04630]
- GNAI3 (107545320): guanine nucleotide-binding protein G(k) subunit alpha [K04630]
- GNAS (107529329): guanine nucleotide-binding protein G(s) subunit alpha isoforms short isoform X1 [K04632]
- 107529353: neuroendocrine secretory protein 55-like [K04632]
- GNAL (107533994): guanine nucleotide-binding protein G(olf) subunit alpha [K04633]
- ITPR1 (107529142): inositol 1,4,5-trisphosphate receptor type 1 [K04958]
- ITPR2 (107525255): inositol 1,4,5-trisphosphate receptor type 2 [K04959]
- ITPR3 (107541588): inositol 1,4,5-trisphosphate receptor type 3 [K04960]
- RYR3 (107526989): ryanodine receptor 3 [K04963]
- SLC6A3 (107536458): sodium-dependent dopamine transporter [K05036]
- UCHL1 (107532405): ubiquitin carboxyl-terminal hydrolase isozyme L1 [K05611; EC 3.4.19.12]
- NFE2L2 (107533987): nuclear factor erythroid 2-related factor 2 isoform X1 [K05638]
- PARK7 (107538443): protein deglycase DJ-1 [K05687; EC 3.5.1.124]
- PINK1 (107538319): serine/threonine-protein kinase PINK1, mitochondrial [K05688; EC 2.7.11.1]
- VDAC1 (107525398): voltage-dependent anion-selective channel protein 1 [K05862]
- SLC25A5 (107529320): ADP/ATP translocase 2 [K05863]
- SLC25A31 (107529763): ADP/ATP translocase 4 [K05863]
- SLC25A4 (107535760): ADP/ATP translocase 1 [K05863]
- 107542290: ADP\/ATP translocase 3-like [K05863]
- SLC25A6 (107543961): ADP\/ATP translocase 3 [K05863]
- MFN2 (107531559): mitofusin-2 [K06030; EC 3.6.5.-]
- ADRM1 (107529234): proteasomal ubiquitin receptor ADRM1 [K06691]
- PSMD9 (107541857): 26S proteasome regulatory subunit N4 [K06693]
- TUBA8 (107524054): tubulin alpha-8 chain isoform X1 [K07374]
- TUBA4A (107524780): tubulin alpha-4A chain [K07374]
- 107524827: tubulin alpha-1D chain-like [K07374]
- 107528244: tubulin alpha-1B chain-like [K07374]
- 107528245: tubulin alpha-1B chain isoform X1 [K07374]
- TUBA1C (107528246): tubulin alpha-1B chain isoform X1 [K07374]
- 107530489: tubulin alpha-3 chain [K07374]
- 107541660: tubulin alpha-1C chain-like [K07374]
- TUBAL3 (107542424): tubulin alpha chain-like 3 [K07374]
- TUBB6 (107525187): tubulin beta-6 chain [K07375]
- TUBB4A (107525682): tubulin beta-4A chain [K07375]
- TUBB1 (107529811): tubulin beta-1 chain isoform X1 [K07375]
- TUBB4B (107536203): tubulin beta-4B chain [K07375]
- TUBB3 (107536539): tubulin beta-3 chain [K07375]
- TUBB (107538495): tubulin beta chain [K07375]
- 107540743: tubulin beta-2B chain [K07375]
- ADCY5 (107527242): adenylate cyclase type 5 isoform X1 [K08045; EC 4.6.1.1]
- SLC18A1 (107535441): chromaffin granule amine transporter [K08155]
- SLC18A2 (107536429): synaptic vesicular amine transporter [K08155]
- HTRA2 (107529250): serine protease HTRA2, mitochondrial [K08669; EC 3.4.21.108]
- 107533212: cytochrome c [K08738]
- 107536673: cytochrome c [K08738]
- CYCS (107540285): cytochrome c [K08738]
- UBB (107524502): polyubiquitin-C [K08770]
- UBC (107529683): ubiquitin B/C [K08770]
- LRRK2 (107528359): leucine-rich repeat serine/threonine-protein kinase 2 [K08844; EC 2.7.11.1]
- ERN1 (107530680): serine/threonine-protein kinase/endoribonuclease IRE1 [K08852; EC 2.7.11.1, 3.1.26.-]
- EIF2AK3 (107528720): eukaryotic translation initiation factor 2-alpha kinase 3 isoform X1 [K08860; EC 2.7.11.1]
- XBP1 (107526248): LOW QUALITY PROTEIN: X-box-binding protein 1 [K09027]
- ATF6 (107535122): cyclic AMP-dependent transcription factor ATF-6 alpha [K09054]
- TRAP1 (107535783): TNF receptor-associated protein 1 [K09488]
- HSPA5 (107535485): 78 kDa glucose-regulated protein [K09490; EC 5.6.1.10]
- PPIF (107523868): peptidyl-prolyl cis-trans isomerase F, mitochondrial [K09565; EC 5.2.1.8]
- KIF5B (107524403): kinesin-1 heavy chain isoform X1 [K10396; EC 5.6.1.3]
- KIF5C (107531755): kinesin heavy chain [K10396; EC 5.6.1.3]
- KIF5A (107546209): kinesin heavy chain [K10396; EC 5.6.1.3]
- KLC2 (107533608): kinesin light chain 2 [K10407]
- KLC3 (107536760): kinesin light chain 3 isoform X1 [K10407]
- KLC4 (107536929): kinesin light chain 4 isoform X1 [K10407]
- KLC1 (107538596): kinesin light chain 1 isoform X1 [K10407]
- KEAP1 (107533297): kelch-like ECH-associated protein 1 [K10456]
- UBE2G1 (107528039): ubiquitin-conjugating enzyme E2 G1 [K10575; EC 2.3.2.23]
- UBE2J1 (107533438): ubiquitin-conjugating enzyme E2 J1 [K10578; EC 2.3.2.23]
- UBA7 (107529458): ubiquitin-like modifier-activating enzyme 7 [K10698; EC 6.2.1.45]
- SEM1 (107541742): 26S proteasome complex subunit DSS1 [K10881]
- NDUFB11 (107541449): NADH dehydrogenase (ubiquinone) 1 beta subcomplex subunit 11 [K11351]
- NDUFA12 (107544115): NADH dehydrogenase (ubiquinone) 1 alpha subcomplex subunit 12 [K11352]
- NDUFA13 (107535361): NADH dehydrogenase (ubiquinone) 1 alpha subcomplex subunit 13 [K11353]
- SLC39A2 (107527044): solute carrier family 39 (zinc transporter), member 1/2/3 [K14709]
- 107534400: solute carrier family 39 (zinc transporter), member 1/2/3 [K14709]
- SLC39A3 (107534563): solute carrier family 39 (zinc transporter), member 1/2/3 [K14709]
- SLC39A1 (107543871): solute carrier family 39 (zinc transporter), member 1/2/3 [K14709]
- SLC39A4 (107539967): solute carrier family 39 (zinc transporter), member 4 [K14710]
- SLC39A5 (107546199): solute carrier family 39 (zinc transporter), member 5 [K14711]
- SLC39A6 (107524172): solute carrier family 39 (zinc transporter), member 6 [K14712]
- SLC39A7 (107542677): solute carrier family 39 (zinc transporter), member 7 [K14713]
- SLC39A8 (107545486): solute carrier family 39 (zinc transporter), member 8 [K14714]
- SLC39A9 (107545699): solute carrier family 39 (zinc transporter), member 9 [K14715]
- SLC39A10 (107541311): solute carrier family 39 (zinc transporter), member 10 [K14716]
- SLC39A11 (107528381): solute carrier family 39 (zinc transporter), member 11 [K14717]
- SLC39A13 (107530306): solute carrier family 39 (zinc transporter), member 13 [K14719]
- SLC39A14 (107536109): solute carrier family 39 (zinc transporter), member 14 [K14720]
- VDAC2 (107545842): voltage-dependent anion-selective channel protein 2 [K15040]
- VDAC3 (107523910): voltage-dependent anion-selective channel protein 3 isoform X1 [K15041]
- MCU (107545816): calcium uniporter protein, mitochondrial [K20858]
- DUSP1 (107535716): dual specificity protein phosphatase 1 [K21278; EC 3.1.3.16, 3.1.3.48]
- MFN1 (107541104): mitofusin-1 isoform X1 [K21356; EC 3.6.5.-]
- SLC11A2 (107528272): natural resistance-associated macrophage protein 2 isoform X1 [K21398]
